EMBL GEMs Methylobacter luteus IMV B 3098: Vitamins and Cofactor Biosynthesis
Organism: Methylobacter luteus IMV B 3098
4 reactions and 2 genes.
The model file names no subsystems; reactions are grouped by the subsystem or pathway that their identifiers have in BiGG, VMH, KEGG or MetaCyc, so a group may be only a fragment of its pathway.

1. Hydroxymethylpyrimidine kinase (CTP)
   4-Amino-5-hydroxymethyl-2-methylpyrimidine + CTP → 4-Amino-2-methyl-5-phosphomethylpyrimidine + CDP + H+  (cytosol)
   Genes: WP_036243093.1

2. Hydroxymethylpyrimidine kinase (UTP)
   4-Amino-5-hydroxymethyl-2-methylpyrimidine + UTP → 4-Amino-2-methyl-5-phosphomethylpyrimidine + H+ + UDP  (cytosol)
   Genes: WP_036243093.1

3. Hydroxymethylpyrimidine kinase (GTP)
   4-Amino-5-hydroxymethyl-2-methylpyrimidine + GTP → 4-Amino-2-methyl-5-phosphomethylpyrimidine + GDP + H+  (cytosol)
   Genes: WP_036243093.1

4. Phosphopantothenate-cysteine ligase, EC 6.3.2.5
   D-4'-Phosphopantothenate + CTP + L-Cysteine → N-((R)-4-Phosphopantothenoyl)-L-cysteine + CDP + H+ + Phosphate  (cytosol)
   Genes: WP_081679139.1

Genes: WP_036243093.1, WP_081679139.1